A KEGG organism pathway
Organism: Cellulomonas fimi (Prokaryotes > Bacteria > Actinomycetota > Cellulomonas)
The steps and any description are KEGG's general ones. This genome's genes are matched to them by orthology.

[Reactions]
Phosphatidate => CDP-diacylglycerol. CTP + Phosphatidate <=> Diphosphate + CDP-diacylglycerol (R01799, EC 2.7.7.41). Catalysed by phosphatidate cytidylyltransferase: Celf_1518.
1,2-Diacyl-sn-glycerol => Phosphatidate. ATP + 1,2-Diacyl-sn-glycerol <=> ADP + Phosphatidate (R02240, EC 2.7.1.107). Catalysed by diacylglycerol kinase (ATP): Celf_1951.
sn-Glycero-3-phosphocholine => sn-Glycerol 3-phosphate + Choline. sn-Glycero-3-phosphocholine + H2O <=> Choline + sn-Glycerol 3-phosphate (R01030, EC 3.1.4.46). Catalysed by glycerophosphoryl diester phosphodiesterase: Celf_1303.
sn-Glycerol 3-phosphate <=> Glycerone phosphate. sn-Glycerol 3-phosphate + NAD+ <=> Glycerone phosphate + NADH + H+ (R00842, EC 1.1.1.94). Catalysed by glycerol-3-phosphate dehydrogenase (NAD(P)+): Celf_2453.
1-Acyl-sn-glycerol 3-phosphate => Phosphatidate. Phosphatidate + CoA <=> 1-Acyl-sn-glycerol 3-phosphate + Acyl-CoA (R02241, EC 2.3.1.51). Catalysed by 1-acyl-sn-glycerol-3-phosphate acyltransferase: Celf_1883, Celf_2172.
sn-Glycerol 3-phosphate <=> Glycerone phosphate. sn-Glycerol 3-phosphate + NADP+ <=> Glycerone phosphate + NADPH + H+ (R00844, EC 1.1.1.94). Catalysed by glycerol-3-phosphate dehydrogenase (NAD(P)+): Celf_2453.
sn-Glycerol 3-phosphate <=> Glycerone phosphate. sn-Glycerol 3-phosphate + FAD <=> Glycerone phosphate + FADH2 (R00848, EC 1.1.5.3). Catalysed by glycerol-3-phosphate dehydrogenase: Celf_3519.
sn-Glycerol 3-phosphate => CDP-glycerol. CTP + sn-Glycerol 3-phosphate <=> Diphosphate + CDP-glycerol (R00856, EC 2.7.7.39). Catalysed by glycerol-3-phosphate cytidylyltransferase: Celf_3031.
sn-Glycero-3-phosphoethanolamine => Ethanolamine + sn-Glycerol 3-phosphate. sn-Glycero-3-phosphoethanolamine + H2O <=> Ethanolamine + sn-Glycerol 3-phosphate (R01470, EC 3.1.4.46). Catalysed by glycerophosphoryl diester phosphodiesterase: Celf_1303.
CDP-diacylglycerol => Phosphatidylglycerophosphate. CDP-diacylglycerol + sn-Glycerol 3-phosphate <=> CMP + Phosphatidylglycerophosphate (R01801, EC 2.7.8.5). Catalysed by CDP-diacylglycerol---glycerol-3-phosphate 3-phosphatidyltransferase: Celf_1560.
CDP-diacylglycerol + Phosphatidylglycerol => Cardiolipin. Phosphatidylglycerol + CDP-diacylglycerol <=> Cardiolipin + CMP (R02030, EC 2.7.8.41). Catalysed by cardiolipin synthase (CMP-forming): Celf_1930.

Name of this pathway: Glycerophospholipid metabolism - Cellulomonas fimi
KEGG pathway cfi00564
Class: Metabolism > Lipid metabolism
